A KEGG organism pathway
Organism: Bdellovibrio bacteriovorus Tiberius (Prokaryotes > Bacteria > Bdellovibrionota > Bdellovibrio)
Projected from a reference pathway through KEGG orthologs, so not all of it need apply to this organism.

Reactions:
- Homogentisate => 4-Maleylacetoacetate. Homogentisate + Oxygen <=> 4-Maleylacetoacetate (R02519, EC 1.13.11.5). Catalysed by homogentisate 1,2-dioxygenase: hmgA (Bdt_3115).
- 4-Maleylacetoacetate <=> 4-Fumarylacetoacetate (R03181, EC 5.2.1.2). Catalysed by maleylacetoacetate isomerase: maiA (Bdt_0286).
- 4-Fumarylacetoacetate => Fumarate + Acetoacetate. Acetoacetate + Fumarate <=> 4-Fumarylacetoacetate + H2O (R01364, EC 3.7.1.2). Catalysed by fumarylacetoacetate (FAA) hydrolase: Bdt_0289.

This pathway is Styrene degradation - Bdellovibrio bacteriovorus Tiberius.
KEGG pathway bbat00643
Class: Metabolism > Xenobiotics biodegradation and metabolism
